N(7)-methylguanine-tRNA biosynthesis in Salix dunnii

Class: tRNA modification. Proteins placed by automatic annotation (unreviewed entries).

Member: tRNA (guanine(46)-N(7))-methyltransferase (EC 2.1.1.33). Genes: SADUNF_Sadunf06G0221700 (A0A835MWE8)
  guanosine(46) in tRNA + S-adenosyl-L-methionine = N(7)-methylguanosine(46) in tRNA + S-adenosyl-L-homocysteine [RHEA:42708]
Other members. Genes: SADUNF_Sadunf05G0156200 (A0A835K8Y3)
